Prephenate biosynthesis in Methylophilales bacterium HTCC2181

Class: Metabolic intermediate biosynthesis. Proteins placed by automatic annotation (unreviewed entries).

Sub-pathway: prephenate from chorismate
Step 1 of 1: chorismate mutase (EC 5.4.99.5); prephenate dehydratase (EC 4.2.1.51). Genes: MB2181_03745 (A0P6J6)
  chorismate = prephenate [RHEA:13897]
  prephenate + H(+) = 3-phenylpyruvate + CO2 + H2O [RHEA:21648]
